Bipolaris_sorokiniana_carvefungi (JorgeAEP/JorgeEspejel_MasterThesis): Carotenoid biosynthesis
Organism: Bipolaris sorokiniana
10 reactions and 4 genes.
The model file names no subsystems; reactions are grouped by the subsystem or pathway that their identifiers have in BiGG, VMH, KEGG or MetaCyc, so a group may be only a fragment of its pathway.

reaction | equation | compartment | EC | gene rule | PMID
UF00719_C: 15-cis-phytoene:acceptor oxidoreductase (1.3.99.28|1.3.99.29|1.3.99.30|1.3.99.31) | 2 ferricytochrome c + 15-cis-phytoene => 2 ferrocytochrome c + all-trans-phytofluene | cytosol | 1.3.99.28, 1.3.99.29, 1.3.99.30, 1.3.99.31 | XP_007698527.1 | -
UF00720_C: 15-cis-phytoene:acceptor oxidoreductase (1.3.99.28|1.3.99.29|1.3.99.30|1.3.99.31|1.3.5.5) | 2 ferricytochrome c + all-trans-phytofluene => 2 ferrocytochrome c + all-trans-zeta-carotene | cytosol | 1.3.99.28, 1.3.99.29, 1.3.99.30, 1.3.99.31, 1.3.5.5 | XP_007698527.1 | -
UF00666_C: zeta-Carotene, hydrogen-donor:oxygen oxidoreductase (1.3.5.6|1.3.99.26|1.3.99.28|1.3.99.30|1.3.99.31) | 2 ferricytochrome c + all-trans-zeta-carotene => 2 ferrocytochrome c + neurosporene | cytosol | 1.3.5.6, 1.3.99.26, 1.3.99.28, 1.3.99.30, 1.3.99.31 | XP_007698527.1 | -
UF00667_C: Neurosporene, hydrogen-donor:oxygen oxidoreductase (1.3.5.6|1.3.99.26|1.3.99.30|1.3.99.31) | 2 ferricytochrome c + neurosporene => lycopene + 2 ferrocytochrome c | cytosol | 1.3.5.6, 1.3.99.26, 1.3.99.30, 1.3.99.31 | XP_007698527.1 | -
UF00721_C: 15-cis-phytoene:acceptor oxidoreductase (3,4-didehydrolycopene-forming)(1.3.99.30) | lycopene + 2 ferricytochrome c => all-trans-3,4-didehydrolycopene + 2 ferrocytochrome c | cytosol | 1.3.99.30 | XP_007698527.1 | -
UF02241_C: lycopene cyclase (5.5.1.19) | all-trans-3,4-didehydrolycopene => torulene | cytosol | 5.5.1.19 | XP_007698528.1 | -
UF00330_C: torulene:oxygen 4'.5'-oxidoreductase (bond-cleaving) (1.13.11.59) | dioxygen + torulene => 3-methyl-2-butenal + 4'-apo-beta-carotenal | cytosol | 1.13.11.59 | XP_007705712.1 | -
UF00535_C: 4'-apo-beta.psi-carotenal:NAD+ oxidoreductase (1.2.1.82) | 4'-apo-beta-carotenal + H2O + NAD(1-) => H+ + NADH(2-) + neurosporaxanthin | cytosol | 1.2.1.82 | XP_007694385.1 | -
UF02240_C: carotenoid beta-end group lyase (decyclizing) (5.5.1.19) | lycopene => gamma-carotene | cytosol | 5.5.1.19 | XP_007698528.1 | -
UF02239_C: carotenoid beta-end group lyase (decyclizing) (5.5.1.19) | gamma-carotene => beta-Carotene | cytosol | 5.5.1.19 | XP_007698528.1 | -